7-cyano-7-deazaguanine biosynthesis in Nostoc piscinale CENA21

Class: Purine metabolism. Proteins placed by automatic annotation (unreviewed entries).

Member: 6-carboxytetrahydropterin synthase (EC 4.1.2.50). Genes: ACX27_22190 (A0A0M4T4I8), ACX27_25855 (A0A0M4T7Q4)
  7,8-dihydroneopterin 3'-triphosphate + H2O = 6-carboxy-5,6,7,8-tetrahydropterin + triphosphate + acetaldehyde + 2 H(+) [RHEA:27966]
Member: 7-carboxy-7-deazaguanine synthase (EC 4.3.99.3). Genes: queE (ACX27_00550, A0A0M5MG18)
  6-carboxy-5,6,7,8-tetrahydropterin + H(+) = 7-carboxy-7-carbaguanine + NH4(+) [RHEA:27974]
Member: 7-cyano-7-deazaguanine synthase (EC 6.3.4.20). Genes: queC (ACX27_04985, A0A0M4SIP7)
  7-carboxy-7-carbaguanine + NH4(+) + 2 ATP = 7-cyano-7-carbaguanine + 2 AMP + 2 diphosphate + 2 H(+) [RHEA:27982]
